A KEGG organism pathway
Organism: Sphingomonas paeninsulae (Prokaryotes > Bacteria > Alphaproteobacteria > Sphingomonas)
Derived from the reference map by orthology, which does not show that the pathway is active here.

Reaction sequence 1
(1) Propanoyl-CoA => (S)-Methylmalonyl-CoA. ATP + Propanoyl-CoA + HCO3- <=> ADP + Orthophosphate + (S)-Methylmalonyl-CoA (R01859, EC 6.4.1.3). Catalysed by propionyl-CoA carboxylase alpha subunit: D3Y57_13785; propionyl-CoA carboxylase beta subunit: D3Y57_13810.
(2) (S)-Methylmalonyl-CoA => (R)-Methylmalonyl-CoA. (R)-Methylmalonyl-CoA <=> (S)-Methylmalonyl-CoA (R02765, EC 5.1.99.1). Catalysed by methylmalonyl-CoA/ethylmalonyl-CoA epimerase: mce (D3Y57_13805).
(3) (R)-Methylmalonyl-CoA <=> Succinyl-CoA (R00833, EC 5.4.99.2). Catalysed by methylmalonyl-CoA mutase: D3Y57_13800.

Reaction sequence 2 (genes listed for only part of it)
(1) Acetyl-CoA => Acetoacetyl-CoA. 2 Acetyl-CoA <=> CoA + Acetoacetyl-CoA (R00238, EC 2.3.1.9). Catalysed by acetyl-CoA C-acetyltransferase: D3Y57_02235, D3Y57_03970, D3Y57_05350, D3Y57_11390.
(2) Acetoacetyl-CoA => (R)-3-Hydroxybutanoyl-CoA. (R)-3-Hydroxybutanoyl-CoA + NADP+ <=> Acetoacetyl-CoA + NADPH + H+ (R01977, EC 1.1.1.36). Catalysed by acetoacetyl-CoA reductase: phbB (D3Y57_09605).
(3) (R)-3-Hydroxybutanoyl-CoA => Crotonoyl-CoA. Reaction R03027. No gene is listed for this step.
(4) Crotonoyl-CoA => (2S)-Ethylmalonyl-CoA. Reaction R09291. No gene is listed for this step.
(5) (2S)-Ethylmalonyl-CoA <=> (2R)-Ethylmalonyl-CoA (R09979, EC 5.1.99.1). Catalysed by methylmalonyl-CoA/ethylmalonyl-CoA epimerase: mce.
(6) (2R)-Ethylmalonyl-CoA => (2S)-Methylsuccinyl-CoA. Reaction R09292. No gene is listed for this step.
(7) (2S)-Methylsuccinyl-CoA => 2-Methylfumaryl-CoA. (2S)-Methylsuccinyl-CoA + Electron-transferring flavoprotein <=> 2-Methylfumaryl-CoA + Reduced electron-transferring flavoprotein (R09293, EC 1.3.8.12). Catalysed by (2S)-methylsuccinyl-CoA dehydrogenase: D3Y57_03955.
(8) 2-Methylfumaryl-CoA => L-erythro-3-Methylmalyl-CoA. Reaction R05076. No gene is listed for this step.
(9) L-erythro-3-Methylmalyl-CoA => Propanoyl-CoA + Glyoxylate. Reaction R00934. No gene is listed for this step.
(10) Glyoxylate <=> L-Malyl-CoA. Reaction R00473. No gene is listed for this step.
(11) L-Malyl-CoA => (S)-Malate. Reaction R10612. No gene is listed for this step.
(12) From the product of step 9: Propanoyl-CoA => (S)-Methylmalonyl-CoA. Reaction R01859 (D3Y57_13785, D3Y57_13810), as in step 1 of reaction sequence 1.
(13) (S)-Methylmalonyl-CoA => (R)-Methylmalonyl-CoA. Reaction R02765 (mce), as in step 2 of reaction sequence 1.
(14) (R)-Methylmalonyl-CoA => Succinyl-CoA. Reaction R00833 (D3Y57_13800), as in step 3 of reaction sequence 1.

Reaction sequence 3 (genes listed for only part of it)
(1) Acetyl-CoA + Oxaloacetate <=> Citrate. Citrate + CoA <=> Acetyl-CoA + H2O + Oxaloacetate (R00351, EC 2.3.3.1). Catalysed by citrate synthase: D3Y57_18630.
(2) Citrate <=> cis-Aconitate. Citrate <=> cis-Aconitate + H2O (R01325, EC 4.2.1.3). Catalysed by aconitate hydratase A / 2-methylisocitrate dehydratase: acnA (D3Y57_11690).
(3) cis-Aconitate <=> Isocitrate. Isocitrate <=> cis-Aconitate + H2O (R01900, EC 4.2.1.3). Catalysed by aconitate hydratase A / 2-methylisocitrate dehydratase: acnA.
(4) Isocitrate => Glyoxylate. Isocitrate <=> Succinate + Glyoxylate (R00479, EC 4.1.3.1). Catalysed by isocitrate/methylisocitrate lyase: D3Y57_09895.
(5) Acetyl-CoA + Glyoxylate => (S)-Malate. Reaction R00472 or R00473 then R10612. No gene is listed for this step.
(6) (S)-Malate <=> Oxaloacetate. (S)-Malate + NAD+ <=> Oxaloacetate + NADH + H+ (R00342, EC 1.1.1.37). Catalysed by malate dehydrogenase: mdh (D3Y57_17495).

Further reactions
  2-Phosphoglycolate => Glycolate. 2-Phosphoglycolate + H2O <=> Glycolate + Orthophosphate (R01334, EC 3.1.3.18). Catalysed by phosphoglycolate phosphatase: D3Y57_10685, D3Y57_17305.
  Hydrogen peroxide => Oxygen. 2 Hydrogen peroxide <=> Oxygen + 2 H2O (R00009, EC 1.11.1.6). Catalysed by catalase: D3Y57_14635.
  Glycine => L-Serine. 5,10-Methylenetetrahydrofolate + Glycine + H2O <=> Tetrahydrofolate + L-Serine (R00945, EC 2.1.2.1). Catalysed by glycine hydroxymethyltransferase: D3Y57_08355.
  Glycine => Ammonia. Glycine + Tetrahydrofolate + NAD+ <=> 5,10-Methylenetetrahydrofolate + Ammonia + CO2 + NADH + H+ (R01221, EC 1.4.1.27). Catalysed by glycine cleavage system P protein (glycine dehydrogenase) subunit 1: D3Y57_16550; dihydrolipoyl dehydrogenase: lpdA (D3Y57_09115), lpdA (D3Y57_17515); glycine cleavage system T protein (aminomethyltransferase): gcvT (D3Y57_16540); glycine cleavage system H protein: gcvH (D3Y57_16545).
  Formate <=> CO2. Formate + NAD+ <=> H+ + CO2 + NADH (R00519, EC 1.17.1.9). Catalysed by formate dehydrogenase major subunit: D3Y57_02555; formate dehydrogenase subunit delta: D3Y57_02550; formate dehydrogenase subunit gamma: D3Y57_02570.
  L-Glutamate => L-Glutamine. ATP + L-Glutamate + Ammonia <=> ADP + Orthophosphate + L-Glutamine (R00253, EC 6.3.1.2). Catalysed by glutamine synthetase: glnA (D3Y57_08675).
  Acetate => Acetyl-CoA. ATP + Acetate + CoA <=> AMP + Diphosphate + Acetyl-CoA (R00235, EC 6.2.1.1). Catalysed by acetyl-CoA synthetase: acs (D3Y57_10155).
  N-Formylderivatives => Formate. N-Formyl-L-glutamate + H2O <=> Formate + L-Glutamate (R00525, EC 3.5.1.68). Catalysed by N-formylglutamate deformylase: hutG (D3Y57_16085).
  N-Formylderivatives => Formate. 10-Formyltetrahydrofolate + H2O <=> Formate + Tetrahydrofolate (R00944, EC 3.5.1.10). Catalysed by formyltetrahydrofolate deformylase: purU (D3Y57_13845).

The pathway described above: Glyoxylate and dicarboxylate metabolism - Sphingomonas paeninsulae
KEGG pathway spha00630
Class: Metabolism > Carbohydrate metabolism

Modules complete in this genome
  Propanoyl-CoA metabolism, propanoyl-CoA => succinyl-CoA (M00741)
